1,4-dihydroxy-2-naphthoate biosynthesis in Gordonia amarae NBRC 15530

Class: Quinol/quinone metabolism. Proteins placed by automatic annotation (unreviewed entries).

Sub-pathway: 1,4-dihydroxy-2-naphthoate from chorismate
Step 2 of 7: 2-succinyl-5-enolpyruvyl-6-hydroxy-3-cyclohexene-1-carboxylic-acid synthase (EC 2.2.1.9). Genes: menD (GOAMR_46_00820, G7GQV9)
  isochorismate + 2-oxoglutarate + H(+) = 5-enolpyruvoyl-6-hydroxy-2-succinyl-cyclohex-3-ene-1-carboxylate + CO2 [RHEA:25593]
Step 4 of 7: o-succinylbenzoate synthase (EC 4.2.1.113). Genes: menC (GOAMR_80_00220, G7GWV4)
  (1R,6R)-6-hydroxy-2-succinyl-cyclohexa-2,4-diene-1-carboxylate = 2-succinylbenzoate + H2O [RHEA:10196]
Step 6 of 7: 1,4-dihydroxy-2-naphthoyl-CoA synthase (EC 4.1.3.36). Genes: menB (GOAMR_46_01020, G7GQX9)
  2-succinylbenzoyl-CoA + H(+) = 1,4-dihydroxy-2-naphthoyl-CoA + H2O [RHEA:26562]

Not placed at a step:
Other members. Genes: GOAMR_48_00810 (G7GRE5)
